Aminosugar metabolism in Bifidobacterium asteroides DSM 20089
Subsystem of AGORA2 Bifidobacterium asteroides DSM 20089, a genome-scale metabolic model of Bifidobacterium asteroides DSM 20089, version 2.01. It holds 10 reactions and 8 genes.

reaction | equation | compartment | EC | gene rule | PMID
N-Acetylglucosamine 2-Epimerase | N-acetyl-D-glucosamine ⇌ N-acetyl-D-mannosamine | cytosol | 5.1.3.8 | BA20089_RS08435 | -
N-Acetylglucosamine-6-Phosphate Deacetylase | N-acetyl-D-glucosamine 6-phosphate(2-) + H2O → Acetate + D-Glucosamine 6-phosphate | cytosol | 3.5.1.25 | nagA | -
Glucosamine-6-Phosphate Deaminase | D-Glucosamine 6-phosphate + H2O → D-Fructose 6-phosphate + Ammonium | cytosol | 3.5.99.6 | nagB | -
Glutamine-Fructose-6-Phosphate Transaminase | D-Fructose 6-phosphate + L-glutamine → D-Glucosamine 6-phosphate + L-glutamate | cytosol | 2.6.1.16 | glmS | -
UDP-N-Acetylglucosamine Diphosphorylase | N-Acetyl-D-glucosamine 1-phosphate + H+ + UTP → Diphosphate + UDP-N-acetyl-alpha-D-glucosamine(2-) | cytosol | 2.7.7.23 | glmU and glmU | -
UDP-N-acetylglucosamine 2-epimerase | UDP-N-acetyl-alpha-D-glucosamine(2-) ⇌ UDP-N-acetyl-D-mannosamine | cytosol | 5.1.3.14 | - | -
beta-1,4-N-acetylmannosaminyltransferase | UDP-N-acetyl-D-mannosamine + Undecaprenyl diphospho N-acetyl-glucosamine ⇌ N-Acetyl-beta-D-mannosaminyl-1,4-N-acetyl-D- glucosaminyldiphosphoundecaprenol + H+ + UDP | cytosol | 2.4.1.187 | - | -
UDP-N-Acetylglucosamine 4-Epimerase | UDP-N-acetyl-alpha-D-glucosamine(2-) ⇌ UDP-N-acetyl-D-galactosamine(2-) | cytosol | 5.1.3.7 | galE | -
UDP-N-acetylglucosamine 1-carboxyvinyltransferase (EC 2.5.1.7) | Phosphoenolpyruvate + UDP-N-acetyl-alpha-D-glucosamine(2-) ⇌ phosphate + UDP-N-acetyl-3-O-(1-carboxyvinyl)-D-glucosamine | cytosol | 2.5.1.7 | murA | -
UDPgalactopyranose mutase | UDP-D-galactose(2-) → UDP-D-galacto-1,4-furanose | cytosol | 5.4.99.9 | glf | -